Pathway: Nucleotide excision repair - Azospirillum baldaniorum Sp245
KEGG pathway abs03420
Organism: Azospirillum baldaniorum Sp245 (Prokaryotes > Bacteria > Alphaproteobacteria > Azospirillum)
Projected from a reference pathway through KEGG orthologs, so not all of it need apply to this organism.
Class: Genetic Information Processing > Replication and repair

Genes
* mfd (AZOBR_140180): transcription repair coupling factor [K03723; EC 5.6.2.4]
* uvrA (AZOBR_p120082): excinuclease ABC, subunit A [K03701]
* uvrB (AZOBR_p130191): excinulease of the UvrABC repair system [K03702]
* uvrC (AZOBR_130042): excinuclease ABC subunit C [K03703]
* uvrC (AZOBR_p1100093): excinuclease ABC subunit C [K03703]
* uvrD (AZOBR_180127): DNA helicase II [K03657; EC 5.6.2.4]
* AZOBR_200009: conserved protein of unknown function [K03657; EC 5.6.2.4]
* AZOBR_p50062: ATP-dependent DNA helicase, Rep family [K03657; EC 5.6.2.4]
* polA (AZOBR_p440034): DNA polymerase I (POL I) [K02335; EC 2.7.7.7]
* ligA (AZOBR_180112): DNA ligase [K01972; EC 6.5.1.2]
